Carbohydrate metabolism > sucrose metabolism > biosynthesis
Arabidopsis thaliana, MapMan bin assignment (MapMan store resource 532)

Identifier: 3.1.2
Parent bin: Carbohydrate metabolism > sucrose metabolism
Child terms with annotated genes: Carbohydrate metabolism > sucrose metabolism > biosynthesis > cytosolic triose-phosphate isomerase (1); Carbohydrate metabolism > sucrose metabolism > biosynthesis > cytosolic fructose-bisphosphate aldolase (5); Carbohydrate metabolism > sucrose metabolism > biosynthesis > cytosolic fructose-1,6-bisphosphatase (1); Carbohydrate metabolism > sucrose metabolism > biosynthesis > cytosolic phosphoglucose isomerase (1); Carbohydrate metabolism > sucrose metabolism > biosynthesis > cytosolic phosphoglucomutase (2); Carbohydrate metabolism > sucrose metabolism > biosynthesis > cytosolic UDP-glucose pyrophosphorylase (2); Carbohydrate metabolism > sucrose metabolism > biosynthesis > sucrose-phosphate synthase (4); Carbohydrate metabolism > sucrose metabolism > biosynthesis > sucrose-phosphate phosphatase (4)

Carbohydrate metabolism > sucrose metabolism > biosynthesis > cytosolic triose-phosphate isomerase (1):
TPI

Carbohydrate metabolism > sucrose metabolism > biosynthesis > cytosolic fructose-bisphosphate aldolase (5):
FBA4 FBA7 FBA8 FBA5 FBA6

Carbohydrate metabolism > sucrose metabolism > biosynthesis > cytosolic fructose-1,6-bisphosphatase (1):
FBP

Carbohydrate metabolism > sucrose metabolism > biosynthesis > cytosolic phosphoglucose isomerase (1):
AT5G42740

Carbohydrate metabolism > sucrose metabolism > biosynthesis > cytosolic phosphoglucomutase (2):
PGM2 PGM3

Carbohydrate metabolism > sucrose metabolism > biosynthesis > cytosolic UDP-glucose pyrophosphorylase (2):
UGP1, UGP2

Carbohydrate metabolism > sucrose metabolism > biosynthesis > sucrose-phosphate synthase (4):
- ATSPS4F (Sucrose-phosphate synthase family protein)
- SPS1F (sucrose phosphate synthase 1F)
- SPS2F (sucrose phosphate synthase 2F)
- SPS3F (sucrose phosphate synthase 3F)

Carbohydrate metabolism > sucrose metabolism > biosynthesis > sucrose-phosphate phosphatase (4):
AT3G54270 AT2G35840 SPP2 SPP1
